Predicted complex ADAMTS15-ADAMTS19-BCAM-CA11 and others
Organism: Homo sapiens
Complex Portal accession: CPX-11911

Components:
- CA11 (Carbonic anhydrase-related protein 11, UniProt O75493)
- PDGFRA (Platelet-derived growth factor receptor alpha, UniProt P16234)
- IDUA (Alpha-L-iduronidase, UniProt P35475)
- BCAM (Basal cell adhesion molecule, UniProt P50895)
- ST8SIA6 (Alpha-2,8-sialyltransferase 8F, UniProt P61647)
- SEMA3F (Semaphorin-3F, UniProt Q13275)
- PACS1 (Phosphofurin acidic cluster sorting protein 1, UniProt Q6VY07)
- CHST3 (Carbohydrate sulfotransferase 3, UniProt Q7LGC8)
- NDNF (Protein NDNF, UniProt Q8TB73)
- ADAMTS15 (A disintegrin and metalloproteinase with thrombospondin motifs 15, UniProt Q8TE58)
- ADAMTS19 (A disintegrin and metalloproteinase with thrombospondin motifs 19, UniProt Q8TE59)
- SEMA4D (Semaphorin-4D, UniProt Q92854)

hu.MAP: huMAP3_07949.1
Evidence: machine learning method evidence used in automatic assertion (ECO:0008004)